L-cysteine biosynthesis in Nitrosococcus halophilus Nc 4

Class: Amino-acid biosynthesis. Proteins placed by automatic annotation (unreviewed entries).

Sub-pathway: L-cysteine from L-serine
Step 2 of 2: cysteine synthase (EC 2.5.1.47). Genes: Nhal_2441 (D5BVV0)
  O-acetyl-L-serine + hydrogen sulfide = L-cysteine + acetate [RHEA:14829]
